Organism: Tripterygium wilfordii
Source: MapMan bin assignment (PLAZA 5.0)

Genes assigned to this bin (4):
TWI31G1147, TWI31G1325, TWI31G0898, TWI15G0501

MapMan bin: Redox homeostasis > glutathione-based redox regulation > glutathione S-transferase activities > class lambda glutathione S-transferase
Identifier: 10.3.3.5
Parent bin: Redox homeostasis > glutathione-based redox regulation > glutathione S-transferase activities
